One subsystem of Path2Models BMID000000141755, a genome-scale metabolic model of Vanderwaltozyma polyspora (strain ATCC 22028 / DSM 70294): 1 reaction and 1 gene.
The model assigns no subsystems; reactions are grouped by the KEGG pathway of their KEGG reaction, so a group may be only a fragment of its pathway. Arrows are two-way because the pipeline did not curate directions.

reaction | equation | compartment | EC | gene rule | PMID
farnesyl-diphosphate:farnesyl-diphosphate farnesyltransferase | 2 Farnesyl diphosphate <-> diphosphate(3-) + presqualene diphosphate | intracellular | 2.5.1.-, 2.5.1.103, 2.5.1.21, 2.5.1.96 | ERG9 [Kpol_541p19] | -

Subsystem: Carotenoid biosynthesis